Photosynthesis > photophosphorylation > photosystem II > PS-II complex
Vaccinium macrocarpon, MapMan bin assignment (PLAZA 5.0)

Identifier: 1.1.1.2
Parent bin: Photosynthesis > photophosphorylation > photosystem II
Child terms with annotated genes: Photosynthesis > photophosphorylation > photosystem II > PS-II complex > reaction center complex (6); Photosynthesis > photophosphorylation > photosystem II > PS-II complex > component PsbW (1); Photosynthesis > photophosphorylation > photosystem II > PS-II complex > oxygen-evolving center (OEC) extrinsic components (3); Photosynthesis > photophosphorylation > photosystem II > PS-II complex > component PsbR (2)

Photosynthesis > photophosphorylation > photosystem II > PS-II complex > reaction center complex (6):
- vmacro22415
- vmacro22422
- vmacro22408
- vmacro22410
- vmacro22397
- vmacro22407

Photosynthesis > photophosphorylation > photosystem II > PS-II complex > component PsbW (1):
vmacro14867

Photosynthesis > photophosphorylation > photosystem II > PS-II complex > oxygen-evolving center (OEC) extrinsic components (3):
vmacro08742, vmacro15841, vmacro17878

Photosynthesis > photophosphorylation > photosystem II > PS-II complex > component PsbR (2):
- vmacro09788
- vmacro11652
